Selenocysteinyl-tRNA(Sec) biosynthesis in Aspergillus eucalypticola CBS 122712

Class: Aminoacyl-tRNA biosynthesis. Proteins placed by automatic annotation (unreviewed entries).

Other members. Genes: BO83DRAFT_368836 (A0A317UVM1), BO83DRAFT_378310 (A0A317VFV1)
